AGORA2 Lachnospiraceae nov ERR1022390: Glutamate metabolism
Organism: Lachnospiraceae nov ERR1022390
6 reactions and 11 genes.
Reactions are grouped by the subsystem they have in other AGORA2 strains.

reaction | equation | compartment | EC | gene rule | PMID
GLUR: glutamate racemase | D-Glutamate <-> L-glutamate | cytoplasm | 5.1.1.3 | ERR1022390.contigs.RAST.CDS.1756 | -
GLNS: Glutamine Synthetase | ATP + L-glutamate + Ammonium -> ADP + L-glutamine + H+ + phosphate | cytoplasm | 6.3.1.2 | ERR1022390.contigs.RAST.CDS.2344 or ERR1022390.contigs.RAST.CDS.2343 or ERR1022390.contigs.RAST.CDS.864 | -
GLUN: glutaminase | L-glutamine + H2O -> L-glutamate + Ammonium | cytoplasm | 1.4.1.13, 1.4.7.1, 3.5.1.2, 3.5.1.38, 4.3.3.6, 6.3.4.2, 6.3.5.2, 6.3.5.4, 6.3.5.5 | ERR1022390.contigs.RAST.CDS.2067 | -
GLUDxi: glutamate dehydrogenase (NAD) | L-glutamate + H2O + NAD+ -> 2-Oxoglutarate + H+ + NADH + Ammonium | cytoplasm | 1.4.1.4 | ERR1022390.contigs.RAST.CDS.1778 | -
GLUDy: glutamate dehydrogenase (NADP) | L-glutamate + H2O + NADP+ <-> 2-Oxoglutarate + H+ + NADPH + Ammonium | cytoplasm | 1.4.1.4 | ERR1022390.contigs.RAST.CDS.1533 or ERR1022390.contigs.RAST.CDS.1778 | -
GLUOX: L-Glutamate:NADP+ oxidoreductase (transaminating) | 2 L-glutamate + NADP+ <-> 2-Oxoglutarate + L-glutamine + H+ + NADPH | cytoplasm | 1.4.1.13 | (ERR1022390.contigs.RAST.CDS.1279 or ERR1022390.contigs.RAST.CDS.598 or ERR1022390.contigs.RAST.CDS.1979) and ERR1022390.contigs.RAST.CDS.1278 | -